Organism: Chryseobacterium panacisoli. Proteins placed by automatic annotation (unreviewed entries).

Sub-pathway: malonyl-CoA from acetyl-CoA
Step 1 of 1: biotin carboxylase (EC 6.3.4.14). Genes: accC (FW781_10185, A0A5D9A1N7)
  N(6)-biotinyl-L-lysyl-[protein] + hydrogencarbonate + ATP = N(6)-carboxybiotinyl-L-lysyl-[protein] + ADP + phosphate + H(+) [RHEA:13501]
Step 1 of 1: acetyl-CoA carboxytransferase (EC 2.1.3.15). Genes: accD (FW781_10750, A0A5D8ZLP3), accA (FW781_10245, A0A5D9A1N8)
  N(6)-carboxybiotinyl-L-lysyl-[protein] + acetyl-CoA = N(6)-biotinyl-L-lysyl-[protein] + malonyl-CoA [RHEA:54728]

Pathway: malonyl-CoA biosynthesis (lipid metabolism) in Chryseobacterium panacisoli.
